L-aspartate degradation III (anaerobic) in Enterocloster clostridioformis
Subsystem of YL32 (AGStecher/OMM12-Resource), a genome-scale metabolic model of Enterocloster clostridioformis. It holds 4 reactions and 3 genes.

1. L-Glutamate:ammonia ligase (ADP-forming), EC 6.3.1.2
   ATP + L-Glutamate + NH3 -> Phosphate + H+ + ADP + L-Glutamine  (cytosol)
   Genes: QQR02339_1

2. L-Aspartate ammonia-lyase, EC 4.3.1.1
   L-Aspartate -> NH3 + Fumarate  (cytosol)
   Genes: QQR00748_1 or QQR00749_1

3. glutamine synthetase, putative, EC 6.3.1.2
   ATP + NH3 + Undecaprenyl-diphospho-N-acetylmuramoyl-(N-acetylglucosamine)-L-alanyl-D-glutamyl-L-lysyl-D-alanyl-D-alanine -> Phosphate + H+ + ADP + Undecaprenyl-diphospho-N-acetylmuramoyl-(N-acetylglucosamine)-L-alanyl-D-glutaminyl-L-lysyl-D-alanyl-D-alanine  (cytosol)
   Genes: QQR02339_1

4. glutamine synthetase, putative, EC 6.3.1.2
   ATP + NH3 + Undecaprenyl-diphospho-N-acetylmuramoyl--N-acetylglucosamine-L-ala-D-glu-meso-2-6-diaminopimeloyl-D-ala-D-ala -> Phosphate + H+ + ADP + Undecaprenyl-diphospho-N-acetylmuramoyl-(N-acetylglucosamine)-L-alanyl-D-glutaminyl-meso-2,6-diaminopimeloyl-D-alanyl-D-alanine  (cytosol)
   Genes: QQR02339_1

Genes: QQR02339_1, QQR00748_1, QQR00749_1